Organism: Desulfotignum phosphitoxidans DSM 13687. Proteins placed by automatic annotation (unreviewed entries).

Sub-pathway: UDP-alpha-D-glucuronate from UDP-alpha-D-glucose
Step 1 of 1: UDP-glucose 6-dehydrogenase (EC 1.1.1.22). Genes: udg (Dpo_5c01940, S0G1D9)
  UDP-alpha-D-glucose + 2 NAD(+) + H2O = UDP-alpha-D-glucuronate + 2 NADH + 3 H(+) [RHEA:23596]

Pathway: UDP-alpha-D-glucuronate biosynthesis (nucleotide-sugar biosynthesis) in Desulfotignum phosphitoxidans DSM 13687.
